# NOD-like receptor signaling pathway - Numenius arquata (Eurasian curlew)
KEGG pathway narq04621
Organism: Numenius arquata (Eurasian curlew) (Eukaryotes > Animals > Birds > other Neoaves)
Derived from the reference map by orthology, which does not show that the pathway is active here.
Only part of this genome's gene assignments is listed here.
Class: Organismal Systems > Immune system

Interactions and regulation (reference wiring, genes placed by orthology):
SUGT1 activates NOD1.
NOD1 activates ATG16L1 and RIPK2.
ATG16L1 binds ATG5.
ATG16L1 activates GABARAPL1 group (GABARAPL1, GABARAPL2, MAP1LC3A, MAP1LC3B).
ATG5 activates GABARAPL1 group.
RIPK2 activates TAB1/TAB2/TAB3 and TRAF3.
TAB1/TAB2/TAB3 binds MAP3K7.
MAP3K7 activates CHUK/IKBKB, MAPK1, MAPK8/MAPK10/MAPK9 and MAPK11/MAPK12/141475179 [P38] by phosphorylation.
CHUK/IKBKB phosphorylates NFKBIA.
NFKBIA dissociates from NFKB1.
NFKB1 activates 141475718 [IL1B], IL18, 141473381 [CCL5] and 141471285 [CAMP].
MAPK1 activates JUN by phosphorylation.
JUN activates 141475718 [IL1B], IL18, 141473381 [CCL5] and 141471285 [CAMP].
MAPK11/MAPK12/141475179 [P38] activates JUN by phosphorylation.
MAPK8/MAPK10/MAPK9 activates JUN by phosphorylation.
XIAP activates RIPK2 by ubiquitination.
BIRC2 activates RIPK2 by ubiquitination.
CARD9 activates RIPK2.
TRAF5/TRAF6 activates RIPK2.
TNFAIP3 activates RIPK2.
Calcium cation activates CASR.
CASR activates PLCB2/PLCB1/PLCB4.
PLCB2/PLCB1/PLCB4 activates D-myo-Inositol 1,4,5-trisphosphate.
D-myo-Inositol 1,4,5-trisphosphate activates ITPR1/ITPR2.
ITPR1/ITPR2 activates Calcium cation.
RNASEL activates DHX33.
JAK1 activates STAT1.
NAMPT activates CYBB.
CYBB binds CYBA.
L-Homocysteine activates CYBB.
NFKBIA activates NFKB1 by dissociation.
MYD88 activates IRAK4.
IRAK4 binds TRAF6.
RHOA activates PKN2.
TBK1 activates NFKB1.

Genes:
RNASEL (141467779): ribonuclease L [K01165]
CTSB (141468099): cathepsin B [K01363; EC 3.4.22.1]
BCL2 (141463878): apoptosis regulator Bcl-2 [K02161]
FADD (141466051): FAS-associated death domain protein [K02373]
NFKB1 (141464278): nuclear factor NF-kappa-B p105 subunit [K02580]
TRAF3 (141465508): TNF receptor-associated factor 3 [K03174]
TRAF6 (141465693): TNF receptor-associated factor 6 [K03175; EC 2.3.2.27]
PANX1 (141469277): pannexin 1 [K03443]
NAMPT (141475509): nicotinamide phosphoribosyltransferase [K03462; EC 2.4.2.12]
141477318: thioredoxin [K03671]
MAPK1 (141472693): mitogen-activated protein kinase 1/3 [K04371; EC 2.7.11.24]
TAB1 (141475617): TAK1-binding protein 1 [K04403]
TAB2 (141479390): TAK1-binding protein 2 [K04404]
MAP3K7 (141466948): mitogen-activated protein kinase kinase kinase 7 [K04427; EC 2.7.11.25]
MAPK8 (141469399): mitogen-activated protein kinase 8/9/10 (c-Jun N-terminal kinase) [K04440; EC 2.7.11.24]
MAPK10 (141469635): mitogen-activated protein kinase 8/9/10 (c-Jun N-terminal kinase) [K04440; EC 2.7.11.24]
MAPK9 (141470093): mitogen-activated protein kinase 8/9/10 (c-Jun N-terminal kinase) [K04440; EC 2.7.11.24]
141475179: p38 MAP kinase [K04441; EC 2.7.11.24]
MAPK11 (141475903): p38 MAP kinase [K04441; EC 2.7.11.24]
MAPK12 (141475914): p38 MAP kinase [K04441; EC 2.7.11.24]
JUN (141467076): transcription factor AP-1 [K04448]
CHUK (141469643): inhibitor of nuclear factor kappa-B kinase subunit alpha [K04467; EC 2.7.11.10]
RHOA (141467254): Ras homolog gene family, member A [K04513]
141475718: interleukin 1 beta [K04519]
BCL2L1 (141470995): Bcl-2-like 1 (apoptosis regulator Bcl-X) [K04570]
CASR (141470993): calcium-sensing receptor [K04612]
XIAP (141464674): E3 ubiquitin-protein ligase XIAP [K04725; EC 2.3.2.27]
MYD88 (141470904): myeloid differentiation primary response protein MyD88 [K04729]
IRAK4 (141479325): interleukin-1 receptor-associated kinase 4 [K04733; EC 2.7.11.1]
NFKBIA (141465816): NF-kappa-B inhibitor alpha [K04734]
ITPR1 (141467082): inositol 1,4,5-triphosphate receptor type 1 [K04958]
ITPR2 (141476862): inositol 1,4,5-triphosphate receptor type 2 [K04959]
TRPM7 (141469868): transient receptor potential cation channel subfamily M member 7 [K04982; EC 2.7.11.1]
TBK1 (141478155): TANK-binding kinase 1 [K05410; EC 2.7.11.10]
IL18 (141474485): interleukin 18 [K05482]
PLCB2 (141465202): phosphatidylinositol phospholipase C, beta [K05858; EC 3.1.4.11]
PLCB1 (141466534): phosphatidylinositol phospholipase C, beta [K05858; EC 3.1.4.11]
PLCB4 (141466911): phosphatidylinositol phospholipase C, beta [K05858; EC 3.1.4.11]
VDAC1 (141469733): voltage-dependent anion channel protein 1 [K05862]
MFN2 (141474088): mitofusin 2 [K06030; EC 3.6.5.-]
PRKCD (141468028): novel protein kinase C delta type [K06068; EC 2.7.11.13]
YWHAE (141473444): 14-3-3 protein epsilon [K06630]
IKBKB (141475635): inhibitor of nuclear factor kappa-B kinase subunit beta [K07209; EC 2.7.11.10]
CYBA (141471400): cytochrome b-245, alpha polypeptide [K08009]
ATG5 (141466462): autophagy-related protein 5 [K08339]
GABARAPL1 (141467841): GABA(A) receptor-associated protein [K08341]
GABARAPL2 (141471361): GABA(A) receptor-associated protein [K08341]
NOD1 (141466599): nucleotide-binding oligomerization domain-containing protein 1 [K08727]
RIPK2 (141463166): receptor-interacting serine/threonine-protein kinase 2 [K08846; EC 2.7.11.1]
TRAF5 (141479662): TNF receptor-associated factor 5 [K09849]
MAP1LC3A (141470853): microtubule-associated protein 1 light chain [K10435]
MAP1LC3B (141471427): microtubule-associated protein 1 light chain [K10435]
JAK1 (141467519): Janus kinase 1 [K11217; EC 2.7.10.2]
STAT1 (141462860): signal transducer and activator of transcription 1 [K11220]
TNFAIP3 (141479378): tumor necrosis factor, alpha-induced protein 3 [K11859; EC 3.4.19.12]
BRCC3 (141464538): BRCA1/BRCA2-containing complex subunit 3 [K11864; EC 3.4.19.-]
141473381: C-C motif chemokine 5 [K12499]
TANK (141462992): TRAF family member-associated NF-kappa-B activator [K12650]
NLRX1 (141474477): NLR family member X1 [K12653]
TAB3 (141465387): TAK1-binding protein 3 [K12793]
CARD9 (141473650): caspase recruitment domain-containing protein 9 [K12794]
SUGT1 (141471883): suppressor of G2 allele of SKP1 [K12795]
PSTPIP1 (141470086): proline-serine-threonine phosphatase interacting protein 1 [K12804]
141471285: cathelicidin antimicrobial peptide [K13916]
VDAC2 (141469249): voltage-dependent anion channel protein 2 [K15040]
VDAC3 (141475636): voltage-dependent anion channel protein 3 [K15041]
BIRC2 (141478999): baculoviral IAP repeat-containing protein 2/3 [K16060]
DNM1L (141479818): dynamin 1-like protein [K17065; EC 3.6.5.5]
DHX33 (141473196): ATP-dependent RNA helicase DHX33 [K17820; EC 5.6.2.6]
ATG16L1 (141468912): autophagy-related protein 16-1 [K17890]
MCU (141469242): calcium uniporter protein, mitochondrial [K20858]
NEK7 (141467214): serine/threonine-protein kinase Nek7 [K20876; EC 2.7.11.34]
TP53BP1 (141469813): tumor suppressor p53-binding protein 1 [K20915]
MFN1 (141468109): mitofusin 1 [K21356; EC 3.6.5.-]
CYBB (141464267): NADPH oxidase 2 [K21421; EC 1.-.-.-]
PKN2 (141466989): serine/threonine-protein kinase N2 [K23691; EC 2.7.11.13]
